Organism: Berryella wangjianweii. Proteins placed by automatic annotation (unreviewed entries).

Sub-pathway: IMP from hypoxanthine
Step 1 of 1: hypoxanthine phosphoribosyltransferase (EC 2.4.2.8). Genes: hpt (HLV38_06895, A0A6M8J3Z1)
  GMP + diphosphate = guanine + 5-phospho-alpha-D-ribose 1-diphosphate [RHEA:25424]
  IMP + diphosphate = hypoxanthine + 5-phospho-alpha-D-ribose 1-diphosphate [RHEA:17973]

Pathway: IMP biosynthesis via salvage pathway (purine metabolism) in Berryella wangjianweii.
